Organism: Carpinus fangiana
Source: MapMan bin assignment (PLAZA 5.0)

Genes assigned to this bin (2):
- Cfa000602
- Cfa022940

MapMan bin: Amino acid metabolism > biosynthesis > aspartate family > aspartate-derived amino acids > isoleucine > ketol-acid reductoisomerase
Identifier: 4.1.2.2.8.4
Parent bin: Amino acid metabolism > biosynthesis > aspartate family > aspartate-derived amino acids > isoleucine
